Ether lipid metabolism - Paracoccidioides lutzii Pb01
KEGG pathway pbl00565
Organism: Paracoccidioides lutzii Pb01 (Eukaryotes > Fungi > Ascomycetes > Eurotiomycetes)
Genes are placed on KEGG's reference pathway by orthology. The organism may not use every step.
Only part of this genome's gene assignments is listed here.
Class: Metabolism > Lipid metabolism

[Reactions]
- O-1-Alk-1-enyl-2-acyl-sn-glycero-3-phosphoethanolamine => 1-(1-Alkenyl)-sn-glycero-3-phosphoethanolamine. O-1-Alk-1-enyl-2-acyl-sn-glycero-3-phosphoethanolamine + H2O <=> 1-(1-Alkenyl)-sn-glycero-3-phosphoethanolamine + Carboxylate (R07379, EC 3.1.1.4). Catalysed by TAG lipase / steryl ester hydrolase / phospholipase A2 / LPA acyltransferase: PAAG_03194; cytosolic phospholipase A2: PAAG_00099 (PAAG_11047).
- O-1-Alk-1-enyl-2-acyl-sn-glycero-3-phosphoethanolamine => 1-Alkenyl-2-acylglycerol. O-1-Alk-1-enyl-2-acyl-sn-glycero-3-phosphoethanolamine + H2O <=> 1-Alkenyl-2-acylglycerol + Ethanolamine phosphate (R07381, EC 3.1.4.3). Catalysed by phospholipase C: PAAG_06005.
- O-1-Alk-1-enyl-2-acyl-sn-glycero-3-phosphoethanolamine <=> 1-Alkenyl-2-acylglycerol. O-1-Alk-1-enyl-2-acyl-sn-glycero-3-phosphoethanolamine + CMP <=> 1-Alkenyl-2-acylglycerol + CDP-ethanolamine (R07384, EC 2.7.8.1). Catalysed by ethanolaminephosphotransferase: PAAG_04792, PAAG_05948.
- O-1-Alk-1-enyl-2-acyl-sn-glycero-3-phosphoethanolamine => 2-Acyl-1-(1-alkenyl)-sn-glycero-3-phosphate. O-1-Alk-1-enyl-2-acyl-sn-glycero-3-phosphoethanolamine + H2O <=> 2-Acyl-1-(1-alkenyl)-sn-glycero-3-phosphate + Ethanolamine (R07385, EC 3.1.4.4). Catalysed by phospholipase D1/2: PAAG_06610, PAAG_08849.
- 2-Acetyl-1-alkyl-sn-glycero-3-phosphocholine => 1-Organyl-2-lyso-sn-glycero-3-phosphocholine. 2-Acetyl-1-alkyl-sn-glycero-3-phosphocholine + H2O <=> 1-Organyl-2-lyso-sn-glycero-3-phosphocholine + Acetate (R04452, EC 3.1.1.47). Catalysed by platelet-activating factor acetylhydrolase: PAAG_08334; platelet-activating factor acetylhydrolase IB subunit alpha: PAAG_05000 (PAAG_11969).
- 1-Organyl-2-lyso-sn-glycero-3-phosphocholine => 2-Acetyl-1-alkyl-sn-glycero-3-phosphocholine. Acetyl-CoA + 1-Organyl-2-lyso-sn-glycero-3-phosphocholine <=> CoA + 2-Acetyl-1-alkyl-sn-glycero-3-phosphocholine (R03437, EC 2.3.1.67). Catalysed by lysophospholipid acyltransferase: PAAG_03585.
- 1-Radyl-2-acyl-sn-glycero-3-phosphocholine => 1-Organyl-2-lyso-sn-glycero-3-phosphocholine. 1-Radyl-2-acyl-sn-glycero-3-phosphocholine + H2O <=> 1-Organyl-2-lyso-sn-glycero-3-phosphocholine + Carboxylate (R07387, EC 3.1.1.4). Catalysed by TAG lipase / steryl ester hydrolase / phospholipase A2 / LPA acyltransferase: PAAG_03194; cytosolic phospholipase A2: PAAG_00099.
- 1-Alkyl-2-acylglycerol => 1-Alkyl-2-acylglycerophosphoethanolamine. CDP-ethanolamine + 1-Alkyl-2-acylglycerol <=> CMP + 1-Alkyl-2-acylglycerophosphoethanolamine (R06364, EC 2.7.8.1). Catalysed by ethanolaminephosphotransferase: PAAG_04792, PAAG_05948.
